Organism: Mycolicibacterium alvei. Proteins placed by automatic annotation (unreviewed entries).

Sub-pathway: 5-aminolevulinate from L-glutamyl-tRNA(Glu)
Step 1 of 2: glutamyl-tRNA reductase (EC 1.2.1.70). Genes: hemA (MALV_27370, A0A6N4UW26)
  (S)-4-amino-5-oxopentanoate + tRNA(Glu) + NADP(+) = L-glutamyl-tRNA(Glu) + NADPH + H(+) [RHEA:12344]
Step 2 of 2: glutamate-1-semialdehyde 2,1-aminomutase (EC 5.4.3.8). Genes: hemL (MALV_27170, A0A6N4UW06)
  (S)-4-amino-5-oxopentanoate = 5-aminolevulinate [RHEA:14265]

Sub-pathway: coproporphyrinogen-III from 5-aminolevulinate
Step 1 of 4: porphobilinogen synthase (EC 4.2.1.24). Genes: hemB (MALV_27340, A0A6N4UT94)
  2 5-aminolevulinate = porphobilinogen + 2 H2O + H(+) [RHEA:24064]
Step 4 of 4: uroporphyrinogen decarboxylase (EC 4.1.1.37). Genes: hemE (MALV_12250, A0A6N4UMQ5)
  uroporphyrinogen III + 4 H(+) = coproporphyrinogen III + 4 CO2 [RHEA:19865]

Pathway: protoporphyrin-IX biosynthesis (porphyrin-containing compound metabolism) in Mycolicibacterium alvei.
